# Flavonoid biosynthesis - Salvia splendens (scarlet sage)
KEGG pathway sspl00941
Organism: Salvia splendens (scarlet sage) (Eukaryotes > Plants > Eudicots > Mint family)
Derived from the reference map by orthology, which does not show that the pathway is active here.
Class: Metabolism > Biosynthesis of other secondary metabolites

[Flavonoid biosynthesis, naringenin => pelargonidin (module M00138, complete in this genome)]
1) Naringenin => Dihydrokaempferol. Naringenin + 2-Oxoglutarate + Oxygen <=> Dihydrokaempferol + Succinate + CO2 (R02444, EC 1.14.11.9). Catalysed by naringenin 3-dioxygenase: 121759171, 121773225.
2) Dihydrokaempferol => cis-3,4-Leucopelargonidin. cis-3,4-Leucopelargonidin + NADP+ <=> Dihydrokaempferol + NADPH + H+ (R03123, EC 1.1.1.219). Catalysed by bifunctional dihydroflavonol 4-reductase/flavanone 4-reductase: 121768372, 121769161.
3) cis-3,4-Leucopelargonidin => Pelargonidin. cis-3,4-Leucopelargonidin + 2-Oxoglutarate + Oxygen <=> Pelargonidin + Succinate + CO2 + 2 H2O (R04276, EC 1.14.20.4). Catalysed by anthocyanidin synthase: 121767670, 121771996, 121788881.

[Flavanone biosynthesis, p-coumaroyl-CoA => liquiritigenin (module M00940, partly present)]
1) p-Coumaroyl-CoA => Isoliquiritigenin. p-Coumaroyl-CoA + 3 Malonyl-CoA + NADPH + H+ <=> Isoliquiritigenin + 4 CoA + 3 CO2 + NADP+ + H2O (R06568, EC 2.3.1.170). Catalysed by chalcone synthase: 121796009, 121796010, 121799715, 121808330, 121808642.
2) Isoliquiritigenin <=> Liquiritigenin (R06556, EC 5.5.1.6). Catalysed by chalcone isomerase: CHIL (121743041), 121781213, 121792913.

[Further reactions]
Naringenin => Eriodictyol. Naringenin + [Reduced NADPH---hemoprotein reductase] + Oxygen <=> Eriodictyol + [Oxidized NADPH---hemoprotein reductase] + H2O (R02442, EC 1.14.14.81, 1.14.14.82). Catalysed by flavonoid 3'-monooxygenase: TT7 (121762367); flavonoid 3',5'-hydroxylase: 121772475.
Luteolin => Tricetin. Luteolin + [Reduced NADPH---hemoprotein reductase] + Oxygen <=> Tricetin + [Oxidized NADPH---hemoprotein reductase] + H2O (R10260, EC 1.14.14.81). Catalysed by flavonoid 3',5'-hydroxylase: 121772475.
Eriodictyol => Taxifolin. Eriodictyol + 2-Oxoglutarate + Oxygen <=> Taxifolin + Succinate + CO2 (R03640, EC 1.14.11.9). Catalysed by naringenin 3-dioxygenase: 121759171, 121773225.
Taxifolin => Quercetin. Taxifolin + 2-Oxoglutarate + Oxygen <=> Quercetin + Succinate + CO2 + H2O (R02160, EC 1.14.20.6). Catalysed by flavonol synthase: 121795166.
Quercetin => Myricetin. Quercetin + [Reduced NADPH---hemoprotein reductase] + Oxygen <=> Myricetin + [Oxidized NADPH---hemoprotein reductase] + H2O (R10258, EC 1.14.14.81). Catalysed by flavonoid 3',5'-hydroxylase: 121772475.
Taxifolin => Leucocyanidin. Leucocyanidin + NADP+ <=> Taxifolin + NADPH + H+ (R03636, EC 1.1.1.219). Catalysed by bifunctional dihydroflavonol 4-reductase/flavanone 4-reductase: 121768372, 121769161.
Leucocyanidin => Cyanidin. Cyanidin + Succinate + CO2 + 2 H2O <=> Leucocyanidin + 2-Oxoglutarate + Oxygen + H+ (R05036, EC 1.14.20.4). Catalysed by anthocyanidin synthase: 121767670, 121771996, 121788881.
Leucocyanidin => Taxifolin. Leucocyanidin + 2-Oxoglutarate + Oxygen <=> Taxifolin + Succinate + CO2 + H2O (R05723, EC 1.14.20.4). Catalysed by anthocyanidin synthase: 121767670, 121771996, 121788881.
Taxifolin => Dihydromyricetin. Taxifolin + [Reduced NADPH---hemoprotein reductase] + Oxygen <=> Dihydromyricetin + [Oxidized NADPH---hemoprotein reductase] + H2O (R03639, EC 1.14.14.81). Catalysed by flavonoid 3',5'-hydroxylase: 121772475.
Dihydromyricetin => Leucodelphinidin. Leucodelphinidin + NADP+ <=> Dihydromyricetin + NADPH + H+ (R05038, EC 1.1.1.219). Catalysed by bifunctional dihydroflavonol 4-reductase/flavanone 4-reductase: 121768372, 121769161.
Leucodelphinidin => Delphinidin. Delphinidin + Succinate + CO2 + 2 H2O <=> Leucodelphinidin + 2-Oxoglutarate + Oxygen + H+ (R05037, EC 1.14.20.4). Catalysed by anthocyanidin synthase: 121767670, 121771996, 121788881.
Dihydromyricetin => Myricetin. Dihydromyricetin + 2-Oxoglutarate + Oxygen <=> Myricetin + Succinate + CO2 + H2O (R06539, EC 1.14.20.6). Catalysed by flavonol synthase: 121795166.
Eriodictyol => Luteoforol. Luteoforol + NADP+ <=> Eriodictyol + NADPH + H+ (R04901, EC 1.1.1.234). Catalysed by bifunctional dihydroflavonol 4-reductase/flavanone 4-reductase: 121768372, 121769161.
Eriodictyol => Pentahydroxyflavanone. Eriodictyol + [Reduced NADPH---hemoprotein reductase] + Oxygen <=> Pentahydroxyflavanone + [Oxidized NADPH---hemoprotein reductase] + H2O (R04902, EC 1.14.14.81). Catalysed by flavonoid 3',5'-hydroxylase: 121772475.
Pentahydroxyflavanone => Dihydromyricetin. Pentahydroxyflavanone + 2-Oxoglutarate + Oxygen <=> Dihydromyricetin + Succinate + CO2 (R05039, EC 1.14.11.9). Catalysed by naringenin 3-dioxygenase: 121759171, 121773225.
Eriodictyol => Luteolin. Eriodictyol + [Reduced NADPH---hemoprotein reductase] + Oxygen <=> Luteolin + [Oxidized NADPH---hemoprotein reductase] + 2 H2O (R12279, EC 1.14.19.76). Catalysed by flavone synthase II: 121740953, 121743927.
Apigenin => Luteolin. Apigenin + [Reduced NADPH---hemoprotein reductase] + Oxygen <=> Luteolin + [Oxidized NADPH---hemoprotein reductase] + H2O (R06537, EC 1.14.14.81, 1.14.14.82). Catalysed by flavonoid 3'-monooxygenase: TT7; flavonoid 3',5'-hydroxylase: 121772475.
Naringenin => Apiforol. Naringenin + NADPH + H+ <=> Apiforol + NADP+ (R06610, EC 1.1.1.234). Catalysed by bifunctional dihydroflavonol 4-reductase/flavanone 4-reductase: 121768372, 121769161.
Naringenin => Apigenin. Naringenin + [Reduced NADPH---hemoprotein reductase] + Oxygen <=> Apigenin + [Oxidized NADPH---hemoprotein reductase] + 2 H2O (R12278, EC 1.14.19.76). Catalysed by flavone synthase II: 121740953, 121743927.
Dihydrokaempferol => Taxifolin. Dihydrokaempferol + [Reduced NADPH---hemoprotein reductase] + Oxygen <=> Taxifolin + [Oxidized NADPH---hemoprotein reductase] + H2O (R03124, EC 1.14.14.81, 1.14.14.82). Catalysed by flavonoid 3'-monooxygenase: TT7; flavonoid 3',5'-hydroxylase: 121772475.
Dihydrokaempferol => Kaempferol. Dihydrokaempferol + 2-Oxoglutarate + Oxygen <=> Kaempferol + Succinate + CO2 + H2O (R03126, EC 1.14.20.6). Catalysed by flavonol synthase: 121795166.
Kaempferol => Quercetin. Kaempferol + [Reduced NADPH---hemoprotein reductase] + Oxygen <=> Quercetin + [Oxidized NADPH---hemoprotein reductase] + H2O (R06538, EC 1.14.14.81, 1.14.14.82). Catalysed by flavonoid 3'-monooxygenase: TT7; flavonoid 3',5'-hydroxylase: 121772475.
cis-3,4-Leucopelargonidin => Dihydrokaempferol. cis-3,4-Leucopelargonidin + 2-Oxoglutarate + Oxygen <=> Dihydrokaempferol + Succinate + CO2 + H2O (R06540, EC 1.14.20.4). Catalysed by anthocyanidin synthase: 121767670, 121771996, 121788881.
p-Coumaroyl-CoA => Naringenin chalcone. p-Coumaroyl-CoA + 3 Malonyl-CoA <=> Naringenin chalcone + 4 CoA + 3 CO2 (R01613, EC 2.3.1.74). Catalysed by chalcone synthase: 121796009, 121796010, 121799715, 121808330, 121808642.
Naringenin chalcone => Naringenin. Naringenin <=> Naringenin chalcone (R02446, EC 5.5.1.6). Catalysed by chalcone isomerase: CHIL, 121781213, 121792913.
p-Coumaroyl-CoA => 4-Coumaroylshikimate. p-Coumaroyl-CoA + Shikimate <=> CoA + 4-Coumaroylshikimate (R02416, EC 2.3.1.133). Catalysed by shikimate O-hydroxycinnamoyltransferase: 121741097, 121741381, 121741702, 121741707, 121743899, 121745805, 121747038, 121747157, 121747587, 121749055, 121749158, 121749716, 121750363, 121753322, 121754973, 121758194, 121758263, 121760958, 121766438, 121767881, 121768002, 121769978, 121770621, 121773830, 121773884, 121774790, 121778683, 121778807, 121780655, 121780908, 121780995, 121781774, 121782671, 121784223, 121791474, 121793705, 121793874, 121797017, 121798407, 121798505, 121801075, 121802346, 121802957, 121803020, 121804418, 121806643, 121809169, 121809173, 121809492, 121809683, 121811259.
4-Coumaroylshikimate => 5-O-Caffeoylshikimic acid. 4-Coumaroylshikimate + [Reduced NADPH---hemoprotein reductase] + Oxygen <=> 5-O-Caffeoylshikimic acid + [Oxidized NADPH---hemoprotein reductase] + H2O (R06582, EC 1.14.14.96). Catalysed by 5-O-(4-coumaroyl)-D-quinate 3'-monooxygenase: 121747388, 121747439, 121751565, 121753302, 121804071, 121805425, 121805775, 121806378, 121808561.
5-O-Caffeoylshikimic acid => Caffeoyl-CoA. 5-O-Caffeoylshikimic acid + CoA <=> Caffeoyl-CoA + Shikimate (R07433, EC 2.3.1.133). Catalysed by shikimate O-hydroxycinnamoyltransferase: 121741097, 121741381, 121741702, 121741707, 121743899, 121745805, 121747038, 121747157, 121747587, 121749055, 121749158, 121749716, 121750363, 121753322, 121754973, 121758194, 121758263, 121760958, 121766438, 121767881, 121768002, 121769978, 121770621, 121773830, 121773884, 121774790, 121778683, 121778807, 121780655, 121780908, 121780995, 121781774, 121782671, 121784223, 121791474, 121793705, 121793874, 121797017, 121798407, 121798505, 121801075, 121802346, 121802957, 121803020, 121804418, 121806643, 121809169, 121809173, 121809492, 121809683, 121811259.
Caffeoyl-CoA => Feruloyl-CoA. S-Adenosyl-L-methionine + Caffeoyl-CoA <=> S-Adenosyl-L-homocysteine + Feruloyl-CoA (R01942, EC 2.1.1.104). Catalysed by caffeoyl-CoA O-methyltransferase: 121741086, 121753554, 121756814, 121802519, 121802888, 121802943, 121805966, 121807028.
Feruloyl-CoA => Homoeriodictyol chalcone. Feruloyl-CoA + 3 Malonyl-CoA <=> Homoeriodictyol chalcone + 4 CoA + 3 CO2 (R07989, EC 2.3.1.74). Catalysed by chalcone synthase: 121796009, 121796010, 121799715, 121808330, 121808642.
Caffeoyl-CoA => Eriodictyol chalcone. Caffeoyl-CoA + 3 Malonyl-CoA <=> Eriodictyol chalcone + 4 CoA + 3 CO2 (R07988, EC 2.3.1.74). Catalysed by chalcone synthase: 121796009, 121796010, 121799715, 121808330, 121808642.
p-Coumaroyl-CoA => p-Coumaroyl quinic acid. p-Coumaroyl-CoA + Quinate <=> CoA + p-Coumaroyl quinic acid (R07432, EC 2.3.1.133). Catalysed by shikimate O-hydroxycinnamoyltransferase: 121741097, 121741381, 121741702, 121741707, 121743899, 121745805, 121747038, 121747157, 121747587, 121749055, 121749158, 121749716, 121750363, 121753322, 121754973, 121758194, 121758263, 121760958, 121766438, 121767881, 121768002, 121769978, 121770621, 121773830, 121773884, 121774790, 121778683, 121778807, 121780655, 121780908, 121780995, 121781774, 121782671, 121784223, 121791474, 121793705, 121793874, 121797017, 121798407, 121798505, 121801075, 121802346, 121802957, 121803020, 121804418, 121806643, 121809169, 121809173, 121809492, 121809683, 121811259.
p-Coumaroyl quinic acid => Chlorogenate. p-Coumaroyl quinic acid + [Reduced NADPH---hemoprotein reductase] + Oxygen <=> Chlorogenate + [Oxidized NADPH---hemoprotein reductase] + H2O (R04342, EC 1.14.14.96). Catalysed by 5-O-(4-coumaroyl)-D-quinate 3'-monooxygenase: 121747388, 121747439, 121751565, 121753302, 121804071, 121805425, 121805775, 121806378, 121808561.
Chlorogenate => Caffeoyl-CoA. Caffeoyl-CoA + Quinate <=> CoA + Chlorogenate (R01945, EC 2.3.1.133). Catalysed by shikimate O-hydroxycinnamoyltransferase: 121741097, 121741381, 121741702, 121741707, 121743899, 121745805, 121747038, 121747157, 121747587, 121749055, 121749158, 121749716, 121750363, 121753322, 121754973, 121758194, 121758263, 121760958, 121766438, 121767881, 121768002, 121769978, 121770621, 121773830, 121773884, 121774790, 121778683, 121778807, 121780655, 121780908, 121780995, 121781774, 121782671, 121784223, 121791474, 121793705, 121793874, 121797017, 121798407, 121798505, 121801075, 121802346, 121802957, 121803020, 121804418, 121806643, 121809169, 121809173, 121809492, 121809683, 121811259.
Dihydro-4-coumaroyl-CoA => Phloretin. Dihydro-4-coumaroyl-CoA + 3 Malonyl-CoA <=> Phloretin + 4 CoA + 3 CO2 (R12117, EC 2.3.1.74). Catalysed by chalcone synthase: 121796009, 121796010, 121799715, 121808330, 121808642.
Butein <=> Butin (R07995, EC 5.5.1.6). Catalysed by chalcone isomerase: CHIL, 121781213, 121792913.
Butin => Fustin. Butin + 2-Oxoglutarate + Oxygen <=> Fustin + Succinate + CO2 (R07997, EC 1.14.11.9). Catalysed by naringenin 3-dioxygenase: 121759171, 121773225.
Fustin => Fisetinidol-4beta-ol. Fisetinidol-4beta-ol + NADP+ <=> Fustin + NADPH + H+ (R07999, EC 1.1.1.219). Catalysed by bifunctional dihydroflavonol 4-reductase/flavanone 4-reductase: 121768372, 121769161.
Liquiritigenin => Garbanzol. Liquiritigenin + 2-Oxoglutarate + Oxygen <=> Garbanzol + Succinate + CO2 (R07996, EC 1.14.11.9). Catalysed by naringenin 3-dioxygenase: 121759171, 121773225.
Garbanzol => 5-Deoxyleucopelargonidin. 5-Deoxyleucopelargonidin + NADP+ <=> Garbanzol + NADPH + H+ (R07998, EC 1.1.1.219). Catalysed by bifunctional dihydroflavonol 4-reductase/flavanone 4-reductase: 121768372, 121769161.
Garbanzol => Fustin. Garbanzol + [Reduced NADPH---hemoprotein reductase] + Oxygen <=> Fustin + [Oxidized NADPH---hemoprotein reductase] + H2O (R08032, EC 1.14.14.82). Catalysed by flavonoid 3'-monooxygenase: TT7.
Liquiritigenin => Butin. Liquiritigenin + [Reduced NADPH---hemoprotein reductase] + Oxygen <=> Butin + [Oxidized NADPH---hemoprotein reductase] + H2O (R08002, EC 1.14.14.82). Catalysed by flavonoid 3'-monooxygenase: TT7.
Liquiritigenin => 7,4'-Dihydroxyflavone. Liquiritigenin + [Reduced NADPH---hemoprotein reductase] + Oxygen <=> 7,4'-Dihydroxyflavone + [Oxidized NADPH---hemoprotein reductase] + 2 H2O (R12277, EC 1.14.19.76). Catalysed by flavone synthase II: 121740953, 121743927.
Cinnamoyl-CoA => Pinocembrin chalcone. Cinnamoyl-CoA + 3 Malonyl-CoA <=> Pinocembrin chalcone + 4 CoA + 3 CO2 (R07987, EC 2.3.1.74). Catalysed by chalcone synthase: 121796009, 121796010, 121799715, 121808330, 121808642.
Pinocembrin chalcone <=> Pinocembrin (R07990, EC 5.5.1.6). Catalysed by chalcone isomerase: CHIL, 121781213, 121792913.
Pinocembrin => Pinobanksin. Pinocembrin + 2-Oxoglutarate + Oxygen <=> Pinobanksin + Succinate + CO2 (R07993, EC 1.14.11.9). Catalysed by naringenin 3-dioxygenase: 121759171, 121773225.
Pinobanksin => Galangin. Pinobanksin + 2-Oxoglutarate + Oxygen <=> Galangin + Succinate + CO2 + H2O (R08082, EC 1.14.20.6). Catalysed by flavonol synthase: 121795166.
Cinnamoyl-CoA => p-Coumaroyl-CoA. Cinnamoyl-CoA + [Reduced NADPH---hemoprotein reductase] + Oxygen <=> p-Coumaroyl-CoA + [Oxidized NADPH---hemoprotein reductase] + H2O (R08815, EC 1.14.14.91). Catalysed by trans-cinnamate 4-monooxygenase: 121746400, 121746402, 121762481, 121765928, 121787542, 121787848.

[Modules complete in this genome]
Flavanone biosynthesis, phenylalanine => naringenin (M00137)
Flavonoid biosynthesis, naringenin => pelargonidin (M00138)
